Coenzyme metabolism > tetrapyrrol biosynthesis > 5-aminolevulinic acid formation > glutamate-1-semialdehyde-2,1-aminomutase
Oryza alta, MapMan bin assignment (PLAZA 5.0)

Identifier: 7.12.1.4
Parent bin: Coenzyme metabolism > tetrapyrrol biosynthesis > 5-aminolevulinic acid formation

Genes assigned to this bin (2):
- GWHGAZTO049486
- GWHGAZTO096081
